MapMan bin: Cytoskeleton organisation > microtubular network > microtubule Tubulin heterodimer formation > Augmin gamma-Tubulin Ring Complex recruiting complex > component AUG6
Species: Secale cereale
Database: MapMan bin assignment (PLAZA 5.0)
Identifier: 20.1.2.2.6
Parent bin: Cytoskeleton organisation > microtubular network > microtubule Tubulin heterodimer formation > Augmin gamma-Tubulin Ring Complex recruiting complex

Genes assigned to this bin (3):
- GWHGASIY010153
- GWHGASIY019707
- GWHGASIY025097
